L-methionine biosynthesis via salvage pathway in Linderina pennispora

Class: Amino-acid biosynthesis. Proteins placed by automatic annotation (unreviewed entries).

Sub-pathway: S-methyl-5-thio-alpha-D-ribose 1-phosphate from S-methyl-5'-thioadenosine (phosphorylase route)
Step 1 of 1: S-methyl-5'-thioadenosine phosphorylase (EC 2.4.2.28). Genes: DL89DRAFT_232628 (A0A1Y1WH67)
  S-methyl-5'-thioadenosine + phosphate = 5-(methylsulfanyl)-alpha-D-ribose 1-phosphate + adenine [RHEA:11852]

Sub-pathway: L-methionine from S-methyl-5-thio-alpha-D-ribose 1-phosphate
Step 2 of 6: methylthioribulose 1-phosphate dehydratase (EC 4.2.1.109). Genes: MDE1 (DL89DRAFT_267697, A0A1Y1W7I7)
  5-(methylsulfanyl)-D-ribulose 1-phosphate = 5-methylsulfanyl-2,3-dioxopentyl phosphate + H2O [RHEA:15549]
Step 3 of 6: acireductone synthase (EC 3.1.3.77). Genes: UTR4 (DL89DRAFT_265713, A0A1Y1WF66)
  5-methylsulfanyl-2,3-dioxopentyl phosphate + H2O = 1,2-dihydroxy-5-(methylsulfanyl)pent-1-en-3-one + phosphate [RHEA:21700]
Step 5 of 6: acireductone dioxygenase (Ni(2+)-requiring) (EC 1.13.11.53); acireductone dioxygenase (Fe(2+)-requiring) (EC 1.13.11.54). Genes: ADI1 (DL89DRAFT_223666, A0A1Y1W7J4)
  1,2-dihydroxy-5-(methylsulfanyl)pent-1-en-3-one + O2 = 3-(methylsulfanyl)propanoate + CO + formate + 2 H(+) [RHEA:14161]
  1,2-dihydroxy-5-(methylsulfanyl)pent-1-en-3-one + O2 = 4-methylsulfanyl-2-oxobutanoate + formate + 2 H(+) [RHEA:24504]
